Organism: Pontibacter mucosus. Proteins placed by automatic annotation (unreviewed entries).

Member: thymidylate synthase (EC 2.1.1.45). Genes: thyA (C8N40_103234, A0A2T5YLF1)
  dUMP + (6R)-5,10-methylene-5,6,7,8-tetrahydrofolate = 7,8-dihydrofolate + dTMP [RHEA:12104]

Pathway: dTTP biosynthesis (pyrimidine metabolism) in Pontibacter mucosus.
